# Multi-process regulation > phosphatidylinositol and inositol phosphate system > degradation > inositol-polyphosphate 1-phosphatase (SAL)

Organism: Pisum sativum
Source: MapMan bin assignment (PLAZA 5.0)

Genes assigned to this bin (1):
- Psat7g088480

Identifier: 27.5.2.3
Parent bin: Multi-process regulation > phosphatidylinositol and inositol phosphate system > degradation
